Organism: Eucalyptus grandis
Source: MapMan bin assignment (PLAZA 5.0)

Genes assigned to this bin (1):
- LOC104424338 (mitochondrial intermediate peptidase, mitochondrial)

MapMan bin: Protein modification > targeting peptide maturation > mitochondrion > mitochondrial intermediate peptidase (OCT1/MIP)
Identifier: 18.11.2.4
Parent bin: Protein modification > targeting peptide maturation > mitochondrion
